One subsystem of EMBL GEMs Friedmanniella luteola DSM 21741, a genome-scale metabolic model of Friedmanniella luteola DSM 21741: 3 reactions and 4 genes.
The model file names no subsystems; reactions are grouped by the subsystem or pathway that their identifiers have in BiGG, VMH, KEGG or MetaCyc, so a group may be only a fragment of its pathway.

- D-Fructose 1-phosphate <=> Dihydroxyacetone phosphate + D-Glyceraldehyde in the cytosol. D Fructose 1 phosphate D glyceraldehyde 3 phosphate lyase (EC 4.1.2.13), encoded by WP_091416594.1.
- H+ [extracellular space] + L-Rhamnose [extracellular space] => H+ [cytosol] + L-Rhamnose [cytosol]. L-rhamnose transport via proton symport, no gene assigned.
- NAD+ + D-Sorbitol => D-Fructose + H+ + NADH in the cytosol. D sorbitol dehydrogenase  D fructose producing (EC 1.1.1.15), encoded by WP_091414007.1 or WP_091414688.1 or WP_091417223.1.

Genes: WP_091416594.1, WP_091414007.1, WP_091414688.1, WP_091417223.1

Subsystem: Fructose and mannose metabolism